A KEGG organism pathway
Organism: Cereibacter azotoformans (Prokaryotes > Bacteria > Alphaproteobacteria > Cereibacter)
Projected from a reference pathway through KEGG orthologs, so not all of it need apply to this organism.

[Reaction sequence 1 (genes listed for only part of it)]
(1) D-Erythrose 4-phosphate <=> 4-Phospho-D-erythronate. Reaction R01825. No gene is listed for this step.
(2) 4-Phospho-D-erythronate <=> 2-Oxo-3-hydroxy-4-phosphobutanoate. Reaction R04210. No gene is listed for this step.
(3) 2-Oxo-3-hydroxy-4-phosphobutanoate <=> O-Phospho-4-hydroxy-L-threonine. O-Phospho-4-hydroxy-L-threonine + 2-Oxoglutarate <=> 2-Oxo-3-hydroxy-4-phosphobutanoate + L-Glutamate (R05085, EC 2.6.1.52). Catalysed by phosphoserine aminotransferase: LV780_00040.
(4) O-Phospho-4-hydroxy-L-threonine => 2-Amino-3-oxo-4-phosphonooxybutyrate. O-Phospho-4-hydroxy-L-threonine + NAD+ <=> 2-Amino-3-oxo-4-phosphonooxybutyrate + NADH + H+ (R05681, EC 1.1.1.262). Catalysed by 4-hydroxythreonine-4-phosphate dehydrogenase: pdxA (LV780_05225).
(5) 2-Amino-3-oxo-4-phosphonooxybutyrate => 3-Amino-2-oxopropyl phosphate. 2-Amino-3-oxo-4-phosphonooxybutyrate <=> 3-Amino-2-oxopropyl phosphate + CO2 (R07406, EC 1.1.1.262). Catalysed by 4-hydroxythreonine-4-phosphate dehydrogenase: pdxA.
(6) 3-Amino-2-oxopropyl phosphate => Pyridoxine phosphate. 3-Amino-2-oxopropyl phosphate + 1-Deoxy-D-xylulose 5-phosphate <=> Pyridoxine phosphate + Orthophosphate + 2 H2O (R05838, EC 2.6.99.2). Catalysed by pyridoxine 5-phosphate synthase: LV780_11820.
(7) Pyridoxine phosphate => Pyridoxal phosphate. Pyridoxine phosphate + Oxygen <=> Hydrogen peroxide + Pyridoxal phosphate (R00278, EC 1.4.3.5). Catalysed by pyridoxamine 5'-phosphate oxidase: pdxH (LV780_04610).

[Further reactions]
  O-Phospho-4-hydroxy-L-threonine => 4-Hydroxy-L-threonine. O-Phospho-4-hydroxy-L-threonine + H2O <=> 4-Hydroxy-L-threonine + Orthophosphate (R05086, EC 4.2.3.1). Catalysed by threonine synthase: thrC (LV780_02820).
  Pyridoxine <=> Pyridoxal. Pyridoxine + Oxygen <=> Pyridoxal + Hydrogen peroxide (R01711, EC 1.4.3.5). Catalysed by pyridoxamine 5'-phosphate oxidase: pdxH.
  Pyridoxamine phosphate => Pyridoxal phosphate. Pyridoxamine phosphate + H2O + Oxygen <=> Pyridoxal phosphate + Ammonia + Hydrogen peroxide (R00277, EC 1.4.3.5). Catalysed by pyridoxamine 5'-phosphate oxidase: pdxH.
  Pyridoxamine <=> Pyridoxal. Pyridoxamine + H2O + Oxygen <=> Pyridoxal + Ammonia + Hydrogen peroxide (R01710, EC 1.4.3.5). Catalysed by pyridoxamine 5'-phosphate oxidase: pdxH.

This pathway is Vitamin B6 metabolism - Cereibacter azotoformans.
KEGG pathway cazt00750
Class: Metabolism > Metabolism of cofactors and vitamins
